A KEGG organism pathway
Organism: Gloeobacter violaceus (Prokaryotes > Bacteria > Cyanobacteriota > Gloeobacter)
Derived from the reference map by orthology, which does not show that the pathway is active here.

## Reactions
- 1-Hydroxymethylnaphthalene => 1-Naphthaldehyde. 1-Hydroxymethylnaphthalene + NAD+ <=> 1-Naphthaldehyde + NADH + H+ (R06917, EC 1.1.1.1). Catalysed by S-(hydroxymethyl)glutathione dehydrogenase / alcohol dehydrogenase: glr4425.
- (2-Naphthyl)methanol => 2-Naphthaldehyde. (2-Naphthyl)methanol + NAD+ <=> 2-Naphthaldehyde + NADH + H+ (R06927, EC 1.1.1.1). Catalysed by S-(hydroxymethyl)glutathione dehydrogenase / alcohol dehydrogenase: glr4425.

This pathway is Naphthalene degradation - Gloeobacter violaceus.
KEGG pathway gvi00626
Class: Metabolism > Xenobiotics biodegradation and metabolism
